Organism: Acinetobacter stercoris. Proteins placed by automatic annotation (unreviewed entries).

Sub-pathway: adenosylcobalamin from cob(II)yrinate a,c-diamide
Step 2 of 7: corrinoid adenosyltransferase (EC 2.5.1.17). Genes: yvqK (KPC_2195, A0A2U3N014)
  2 cob(II)yrinate a,c diamide + reduced [electron-transfer flavoprotein] + 2 ATP = 2 adenosylcob(III)yrinate a,c-diamide + 2 triphosphate + oxidized [electron-transfer flavoprotein] + 3 H(+) [RHEA:11528]
  2 cob(II)alamin + reduced [electron-transfer flavoprotein] + 2 ATP = 2 adenosylcob(III)alamin + 2 triphosphate + oxidized [electron-transfer flavoprotein] + 3 H(+) [RHEA:28671]
Step 5 of 7: adenosylcobinamide-phosphate guanylyltransferase (EC 2.7.7.62); adenosylcobinamide kinase (EC 2.7.1.156). Genes: cobP (KPC_0769, A0A2U3MVY8)
  adenosylcob(III)inamide phosphate + GTP + H(+) = adenosylcob(III)inamide-GDP + diphosphate [RHEA:22712]
  adenosylcob(III)inamide + ATP = adenosylcob(III)inamide phosphate + ADP + H(+) [RHEA:15769]
  adenosylcob(III)inamide + GTP = adenosylcob(III)inamide phosphate + GDP + H(+) [RHEA:15765]
Step 7 of 7: adenosylcobinamide-GDP ribazoletransferase (EC 2.7.8.26). Genes: cobS (KPC_0766, A0A2U3MVX5)
  alpha-ribazole + adenosylcob(III)inamide-GDP = adenosylcob(III)alamin + GMP + H(+) [RHEA:16049]
  alpha-ribazole 5'-phosphate + adenosylcob(III)inamide-GDP = adenosylcob(III)alamin 5'-phosphate + GMP + H(+) [RHEA:23560]

Sub-pathway: precorrin-2 from uroporphyrinogen III
Step 1 of 1: uroporphyrinogen-III C-methyltransferase (EC 2.1.1.107); precorrin-2 dehydrogenase (EC 1.3.1.76); sirohydrochlorin ferrochelatase (EC 4.99.1.4). Genes: cysG (KPC_0535, A0A2U3MV90)
  uroporphyrinogen III + 2 S-adenosyl-L-methionine = precorrin-2 + 2 S-adenosyl-L-homocysteine + H(+) [RHEA:32459]
  precorrin-2 + NAD(+) = sirohydrochlorin + NADH + 2 H(+) [RHEA:15613]
  siroheme + 2 H(+) = sirohydrochlorin + Fe(2+) [RHEA:24360]

Pathway: adenosylcobalamin biosynthesis (cofactor biosynthesis) in Acinetobacter stercoris.
